L-phenylalanine degradation in Pseudomonas poae

Class: Amino-acid degradation. Proteins placed by automatic annotation (unreviewed entries).

Sub-pathway: acetoacetate and fumarate from L-phenylalanine
Step 1 of 6: phenylalanine 4-monooxygenase (EC 1.14.16.1). Genes: CQZ99_00520 (A0A2S9EZM2)
  (6R)-L-erythro-5,6,7,8-tetrahydrobiopterin + L-phenylalanine + O2 = (4aS,6R)-4a-hydroxy-L-erythro-5,6,7,8-tetrahydrobiopterin + L-tyrosine [RHEA:20273]
Step 4 of 6: homogentisate 1,2-dioxygenase (EC 1.13.11.5). Genes: hmgA (CQZ99_07240, A0A2S9EVM6)
  homogentisate + O2 = 4-maleylacetoacetate + H(+) [RHEA:15449]

Not placed at a step:
Other members. Genes: fahA (CQZ99_07235, A0A2S9EVM3)
